One subsystem of EMBL GEMs Desulfovibrio cuneatus DSM 11391, a genome-scale metabolic model of Desulfovibrio cuneatus DSM 11391: 60 reactions and 55 genes.
The model file names no subsystems; reactions are grouped by the subsystem or pathway that their identifiers have in BiGG, VMH, KEGG or MetaCyc, so a group may be only a fragment of its pathway.

1. 2 Phosphoglycolate transport inout via proton symport
   H+ [extracellular space] + 2-Phosphoglycolate [extracellular space] <=> 2-Phosphoglycolate [cytosol] + H+ [cytosol]

2. 5 Methylthio D ribose transport inout via proton symport
   5-Methylthio-D-ribose [extracellular space] + H+ [extracellular space] <=> 5-Methylthio-D-ribose [cytosol] + H+ [cytosol]

3. L arabinitol transport via passive diffusion
   L Arabinitol [extracellular space] <=> L Arabinitol [cytosol]

4. L-alanine transport via ABC system
   ATP [cytosol] + H2O [cytosol] + L-Alanine [extracellular space] => ADP [cytosol] + L-Alanine [cytosol] + H+ [cytosol] + Phosphate [cytosol]
   Genes: (WP_027187683.1 and WP_027187685.1 and WP_027187686.1 and WP_034637155.1 and WP_084516105.1) or (WP_027188569.1 and WP_027188570.1 and WP_027188572.1 and WP_034638089.1 and WP_084516330.1)

5. L-arabinose transport via proton symport
   L-Arabinose [extracellular space] + H+ [extracellular space] <=> L-Arabinose [cytosol] + H+ [cytosol]
   Genes: WP_084516080.1

6. L asparagine reversible transport via proton symport
   L-Asparagine [extracellular space] + H+ [extracellular space] <=> L-Asparagine [cytosol] + H+ [cytosol]

7. L aspartate reversible transport via proton symport
   L-Aspartate [extracellular space] + H+ [extracellular space] <=> L-Aspartate [cytosol] + H+ [cytosol]
   Genes: WP_034637982.1

8. Calcium efflux  via ABC system, EC 3.6.3, 3.6.3.8
   ATP [cytosol] + Calcium [cytosol] + H2O [cytosol] => ADP [cytosol] + H+ [cytosol] + Phosphate [cytosol] + Calcium [extracellular space]
   Genes: WP_027188065.1

9. Cadminum transport out via antiport
   Cadmium [cytosol] + H+ [extracellular space] + Potassium [extracellular space] => H+ [cytosol] + Potassium [cytosol] + Cadmium [extracellular space]

10. Oligo-cellulose (6) transport via ABC system
   ATP [cytosol] + H2O [cytosol] + Cellulose (n=6 repeating units) [extracellular space] => ADP [cytosol] + H+ [cytosol] + Phosphate [cytosol] + Cellulose (n=6 repeating units) [cytosol]

11. Choline sulfate transport in via ABC system
   ATP [cytosol] + H2O [cytosol] + Choline sulfate [extracellular space] => ADP [cytosol] + H+ [cytosol] + Phosphate [cytosol] + Choline sulfate [cytosol]

12. Copper export via ATPase, EC 3.6.3.4
   ATP [cytosol] + Cu2+ [cytosol] + H2O [cytosol] => ADP [cytosol] + H+ [cytosol] + Phosphate [cytosol] + Cu2+ [extracellular space]
   Genes: WP_027187551.1

13. D-alanine transport via proton symport
   D-Alanine [extracellular space] + H+ [extracellular space] <=> D-Alanine [cytosol] + H+ [cytosol]
   Genes: WP_027186664.1

14. Dodecanoate transport via proton symport
   Dodecanoate (n-C12:0) [periplasm] + H+ [periplasm] => Dodecanoate (n-C12:0) [cytosol] + H+ [cytosol]

15. Dihydroxyacetone transport via facilitated diffusion
   Dihydroxyacetone [extracellular space] <=> Dihydroxyacetone [cytosol]

16. D-serine transport via proton symport
   H+ [extracellular space] + D-Serine [extracellular space] <=> H+ [cytosol] + D-Serine [cytosol]
   Genes: WP_027186664.1

17. Iron (II) transport via ABC system
   ATP [cytosol] + H2O [cytosol] + Fe2+ [extracellular space] => ADP [cytosol] + Fe2+ [cytosol] + H+ [cytosol] + Phosphate [cytosol]
   Genes: WP_027187242.1 or WP_027187472.1 or (WP_027187472.1 and WP_027187473.1) or (WP_034637150.1 and WP_051257979.1)

18. Iron (III) transport via ABC system, EC 3.6.3.30
   ATP [cytosol] + H2O [cytosol] + Fe3+ [extracellular space] => ADP [cytosol] + Fe3+ [cytosol] + H+ [cytosol] + Phosphate [cytosol]
   Genes: WP_034637150.1 and WP_051257979.1

19. D-fructose transport via PEP:Pyr PTS
   Phosphoenolpyruvate [cytosol] + D-Fructose [extracellular space] => D-Fructose 1-phosphate [cytosol] + Pyruvate [cytosol]

20. Fumarate reversible transport via symport
   Fumarate [extracellular space] + H+ [extracellular space] <=> Fumarate [cytosol] + H+ [cytosol]
   Genes: WP_027187139.1

21. D-gluconate transport via proton symport, reversible
   D-Gluconate [extracellular space] + H+ [extracellular space] <=> D-Gluconate [cytosol] + H+ [cytosol]
   Genes: WP_027186887.1

22. D-glucuronate transport via proton symport, reversible
   D-Glucuronate [extracellular space] + H+ [extracellular space] <=> D-Glucuronate [cytosol] + H+ [cytosol]

23. L-glutamine transport via ABC system, EC 3.6.3.21
   ATP [cytosol] + H2O [cytosol] + L-Glutamine [extracellular space] => ADP [cytosol] + L-Glutamine [cytosol] + H+ [cytosol] + Phosphate [cytosol]
   Genes: WP_027187565.1 and WP_027188787.1 and WP_034638141.1

24. L-glutamate transport via ABC system, EC 3.6.3.21
   ATP [cytosol] + H2O [cytosol] + L-Glutamate [extracellular space] => ADP [cytosol] + L-Glutamate [cytosol] + H+ [cytosol] + Phosphate [cytosol]
   Genes: WP_027187567.1 and WP_027188788.1

25. L glutamate transport via proton symport  reversible
   L-Glutamate [extracellular space] + H+ [extracellular space] <=> L-Glutamate [cytosol] + H+ [cytosol]
   Genes: WP_034637982.1

26. Na+/glutamate symport
   L-Glutamate [extracellular space] + Sodium [extracellular space] => L-Glutamate [cytosol] + Sodium [cytosol]
   Genes: WP_034637982.1

27. Glycerol 3 phosphate transport in via proton symport
   Glycerol 3-phosphate [extracellular space] + H+ [extracellular space] => Glycerol 3-phosphate [cytosol] + H+ [cytosol]
   Genes: WP_027188452.1

28. Glycine betaine transport via proton symport, reversible
   Glycine betaine [extracellular space] + H+ [extracellular space] <=> Glycine betaine [cytosol] + H+ [cytosol]

29. Glycerol-3-phosphate : phosphate antiporter
   Phosphate [cytosol] + Glycerol 3-phosphate [extracellular space] => Glycerol 3-phosphate [cytosol] + Phosphate [extracellular space]
   Genes: WP_027188452.1

30. Hexadecanoate transport via proton symport
   H+ [periplasm] + Hexadecanoate (n-C16:0) [periplasm] => H+ [cytosol] + Hexadecanoate (n-C16:0) [cytosol]

31. Ydroxyphenylacetate transport in via proton symporter
   H+ [extracellular space] + 4-Hydroxyphenylacetate [extracellular space] <=> H+ [cytosol] + 4-Hydroxyphenylacetate [cytosol]
   Genes: WP_027187464.1

32. Indoleacetaldehyde transport  extracellular
   Indole 3 acetaldehyde [cytosol] <=> Indole 3 acetaldehyde [extracellular space]

33. L-isoleucine transport via ABC system
   ATP [cytosol] + H2O [cytosol] + L-Isoleucine [extracellular space] => ADP [cytosol] + H+ [cytosol] + L-Isoleucine [cytosol] + Phosphate [cytosol]
   Genes: (WP_027187683.1 and WP_027187685.1 and WP_027187686.1 and WP_034637155.1 and WP_084516105.1) or (WP_027188569.1 and WP_027188570.1 and WP_027188572.1 and WP_034638089.1 and WP_084516330.1)

34. Inositol transport in via proton symport
   H+ [extracellular space] + Myo-Inositol [extracellular space] <=> H+ [cytosol] + Myo-Inositol [cytosol]
   Genes: WP_027188721.1

35. L-leucine transport via ABC system
   ATP [cytosol] + H2O [cytosol] + L-Leucine [extracellular space] => ADP [cytosol] + H+ [cytosol] + L-Leucine [cytosol] + Phosphate [cytosol]
   Genes: (WP_027187683.1 and WP_027187685.1 and WP_027187686.1 and WP_034637155.1 and WP_084516105.1) or (WP_027188569.1 and WP_027188570.1 and WP_027188572.1 and WP_034638089.1 and WP_084516330.1)

36. Malate HNa lactate antiporter
   L-Lactate [cytosol] + Sodium [cytosol] + 2 H+ [extracellular space] + L-Malate [extracellular space] => 2 H+ [cytosol] + L-Malate [cytosol] + L-Lactate [extracellular space] + Sodium [extracellular space]
   Genes: WP_027186891.1

37. L malate reversible transport via proton symport
   H+ [extracellular space] + L-Malate [extracellular space] <=> H+ [cytosol] + L-Malate [cytosol]
   Genes: WP_027187139.1

38. Maltose transport via ABC system, EC 3.6.3.19
   ATP [cytosol] + H2O [cytosol] + Maltose [extracellular space] => ADP [cytosol] + H+ [cytosol] + Maltose [cytosol] + Phosphate [cytosol]

39. MAN1P transport inout via proton symport
   H+ [extracellular space] + D-Mannose 1-phosphate [extracellular space] <=> H+ [cytosol] + D-Mannose 1-phosphate [cytosol]

40. L-methionine transport via ABC system
   ATP [cytosol] + H2O [cytosol] + L-Methionine [extracellular space] => ADP [cytosol] + H+ [cytosol] + L-Methionine [cytosol] + Phosphate [cytosol]
   Genes: WP_027187138.1 and WP_027188415.1 and WP_034636504.1

41. Magnesium transport via ABC system, EC 3.6.3.2
   ATP [cytosol] + H2O [cytosol] + Magnesium [extracellular space] => ADP [cytosol] + H+ [cytosol] + Magnesium [cytosol] + Phosphate [cytosol]
   Genes: WP_027188490.1

42. Magnesium transport in/out via permease (no H+)
   Magnesium [extracellular space] => Magnesium [cytosol]
   Genes: WP_084516319.1

43. O-antigen unit (O5) translocase
   H+ [periplasm] + Undecaprenyl diphosphate galactose-rhamnose-mannose-abequose-acetyl [cytosol] => H+ [cytosol] + Undecaprenyl diphosphate galactose-rhamnose-mannose-abequose-acetyl [periplasm]

44. O-antigen unit (O5) translocase
   Undecaprenyl diphosphate galactose-rhamnose-mannose-abequose-acetyl [periplasm] => Undecaprenyl diphosphate galactose-rhamnose-mannose-abequose-acetyl [extracellular space]

45. Octadecanoate transport via proton symport
   H+ [periplasm] + Octadecanoate (n-C18:0) [periplasm] => H+ [cytosol] + Octadecanoate (n-C18:0) [cytosol]
   Genes: WP_051257668.1

46. Octadecenoate transport via proton symport
   H+ [periplasm] + Octadecenoate (n-C18:1) [periplasm] => H+ [cytosol] + Octadecenoate (n-C18:1) [cytosol]
   Genes: WP_051257668.1

47. PACt2r
   H+ [extracellular space] + Phenylacetic acid [extracellular space] <=> H+ [cytosol] + Phenylacetic acid [cytosol]

48. Phosphate transport via ABC system, EC 3.6.3.27
   ATP [cytosol] + H2O [cytosol] + Phosphate [extracellular space] => ADP [cytosol] + H+ [cytosol] + 2 Phosphate [cytosol]
   Genes: WP_027187691.1 or (WP_027187691.1 and WP_027187694.1 and WP_034637177.1 and WP_051257956.1)

49. Putrescine transport via ABC system, EC 3.6.3.31
   ATP [cytosol] + H2O [cytosol] + Putrescine [extracellular space] => ADP [cytosol] + H+ [cytosol] + Phosphate [cytosol] + Putrescine [cytosol]
   Genes: WP_027187121.1 and WP_027187125.1 and WP_034636436.1 and WP_084515964.1

50. Ferredoxin:NAD oxidoreductase ( 2 protons traslocation)
   3 H+ [cytosol] + NAD+ [cytosol] + Ferredoxin (reduced form 4:2) [cytosol] => NADH [cytosol] + 2 H+ [extracellular space] + Ferredoxin (oxidized form 4:2) [cytosol]
   Genes: WP_027187344.1 and WP_027187345.1 and WP_027187346.1 and WP_027187347.1 and WP_027188098.1 and WP_084516000.1

51. Sulfate transport in via proton symport
   H+ [extracellular space] + Sulfate [extracellular space] => H+ [cytosol] + Sulfate [cytosol]
   Genes: WP_051258015.1

52. Spermidine transport via ABC system, EC 3.6.3.31
   ATP [cytosol] + H2O [cytosol] + Spermidine [extracellular space] => ADP [cytosol] + H+ [cytosol] + Phosphate [cytosol] + Spermidine [cytosol]
   Genes: WP_027187121.1 and WP_027187125.1 and WP_034636436.1 and WP_084515964.1

53. Sulfur diffusion
   Sulfur [extracellular space] <=> Sulfur [cytosol]
   Genes: none (spontaneous)

54. Thymine transport inout via proton symport
   H+ [extracellular space] + Thymine [extracellular space] <=> H+ [cytosol] + Thymine [cytosol]

55. L tryptophan reversible transport via proton symport
   H+ [extracellular space] + L-Tryptophan [extracellular space] <=> H+ [cytosol] + L-Tryptophan [cytosol]
   Genes: WP_084516107.1

56. Tetradecanoate transport via proton symport
   H+ [periplasm] + Tetradecanoate (n-C14:0) [periplasm] => H+ [cytosol] + Tetradecanoate (n-C14:0) [cytosol]

57. Uracil transport in via proton symport
   H+ [extracellular space] + Uracil [extracellular space] => H+ [cytosol] + Uracil [cytosol]
   Genes: WP_051257983.1

58. Urate permease
   H+ [extracellular space] + Urate [extracellular space] <=> H+ [cytosol] + Urate [cytosol]
   Genes: WP_051257763.1

59. L-valine transport via ABC system
   ATP [cytosol] + H2O [cytosol] + L-Valine [extracellular space] => ADP [cytosol] + H+ [cytosol] + Phosphate [cytosol] + L-Valine [cytosol]
   Genes: (WP_027187683.1 and WP_027187685.1 and WP_027187686.1 and WP_034637155.1 and WP_084516105.1) or (WP_027188569.1 and WP_027188570.1 and WP_027188572.1 and WP_034638089.1 and WP_084516330.1)

60. Xanthine transport in via proton symport
   H+ [extracellular space] + Xanthine [extracellular space] => H+ [cytosol] + Xanthine [cytosol]
   Genes: WP_051257763.1

Subsystem: Transport